Pathway: Biosynthesis of various antibiotics - Actinoplanes oblitus
KEGG pathway aou00998
Organism: Actinoplanes oblitus (Prokaryotes > Bacteria > Actinomycetota > Actinoplanes)
Genes are placed on KEGG's reference pathway by orthology. The organism may not use every step.
Only part of this genome's gene assignments is listed here.
Class: Metabolism > Biosynthesis of other secondary metabolites

Reactions
- Phosphoenolpyruvate <=> 3-Phosphonopyruvate (R00661, EC 5.4.2.9). Catalysed by phosphoenolpyruvate phosphomutase: aepX (ACTOB_005081).
- 3-Phosphonopyruvate => Phosphonoacetaldehyde. 3-Phosphonopyruvate <=> Phosphonoacetaldehyde + CO2 (R04053, EC 4.1.1.82). Catalysed by phosphonopyruvate decarboxylase: aepY (ACTOB_005082).
